Tricarboxylic acid cycle in Streptomyces uncialis

Class: Carbohydrate metabolism. Proteins placed by automatic annotation (unreviewed entries).

Sub-pathway: isocitrate from oxaloacetate
Step 1 of 2: citrate synthase (unknown stereospecificity) (EC 2.3.3.16); citrate (Si)-synthase (EC 2.3.3.1). Genes: AB852_32080 (A0A1Q4V005)
  oxaloacetate + acetyl-CoA + H2O = citrate + CoA + H(+) [RHEA:16845]
Step 2 of 2: aconitate hydratase (EC 4.2.1.3). Genes: acnA (AB852_18005, A0A1Q4V7D7)
  citrate = D-threo-isocitrate [RHEA:10336]

Sub-pathway: succinyl-CoA from 2-oxoglutarate (dehydrogenase route)
Step 1 of 1: dihydrolipoyllysine-residue succinyltransferase (EC 2.3.1.61); oxoglutarate dehydrogenase (succinyl-transferring) (EC 1.2.4.2); 2-hydroxy-3-oxoadipate synthase (EC 2.2.1.5); 2-oxoglutarate decarboxylase (EC 4.1.1.71). Genes: kgd (AB852_07720, A0A1Q4VF74)
  N(6)-[(R)-dihydrolipoyl]-L-lysyl-[protein] + succinyl-CoA = N(6)-[(R)-S(8)-succinyldihydrolipoyl]-L-lysyl-[protein] + CoA [RHEA:15213]
  N(6)-[(R)-lipoyl]-L-lysyl-[protein] + 2-oxoglutarate + H(+) = N(6)-[(R)-S(8)-succinyldihydrolipoyl]-L-lysyl-[protein] + CO2 [RHEA:12188]
  glyoxylate + 2-oxoglutarate + H(+) = 2-hydroxy-3-oxoadipate + CO2 [RHEA:14341]
  2-oxoglutarate + H(+) = succinate semialdehyde + CO2 [RHEA:10524]

Sub-pathway: succinate from succinyl-CoA (ligase route)
Step 1 of 1: succinate--CoA ligase (ADP-forming) (EC 6.2.1.5); succinate--CoA ligase (GDP-forming) (EC 6.2.1.4). Genes: sucD (AB852_26400, A0A1Q4V1P4), sucC (AB852_26405, A0A1Q4V1U4)
  succinate + ATP + CoA = succinyl-CoA + ADP + phosphate [RHEA:17661]
  GTP + succinate + CoA = succinyl-CoA + GDP + phosphate [RHEA:22120]

Sub-pathway: fumarate from succinate (eukaryal route)
Step 1 of 1: succinate dehydrogenase (EC 1.3.5.1). Genes: AB852_05240 (A0A1Q4VE40)
  a quinone + succinate = fumarate + a quinol [RHEA:40523]

Sub-pathway: (S)-malate from fumarate
Step 1 of 1: fumarate hydratase (EC 4.2.1.2). Genes: aspA (AB852_06630, A0A1Q4VEN8)
  (S)-malate = fumarate + H2O [RHEA:12460]

Not placed at a step:
Other members. Genes: AB852_03895 (A0A1Q4VDG7)
